UDP-N-acetyl-alpha-D-glucosamine biosynthesis in Litorivivens lipolytica

Class: Nucleotide-sugar biosynthesis. Proteins placed by automatic annotation (unreviewed entries).

Sub-pathway: UDP-N-acetyl-alpha-D-glucosamine from N-acetyl-alpha-D-glucosamine 1-phosphate
Step 1 of 1: UDP-N-acetylglucosamine diphosphorylase (EC 2.7.7.23); glucosamine-1-phosphate N-acetyltransferase (EC 2.3.1.157). Genes: glmU (FHR99_002975, A0A7W4W726)
  N-acetyl-alpha-D-glucosamine 1-phosphate + UTP + H(+) = UDP-N-acetyl-alpha-D-glucosamine + diphosphate [RHEA:13509]
  alpha-D-glucosamine 1-phosphate + acetyl-CoA = N-acetyl-alpha-D-glucosamine 1-phosphate + CoA + H(+) [RHEA:13725]
